Biosynthesis of various other secondary metabolites - Streptomyces platensis
KEGG pathway spla00997
Organism: Streptomyces platensis (Prokaryotes > Bacteria > Actinomycetota > Streptomyces)
Genes are placed on KEGG's reference pathway by orthology. The organism may not use every step.
Only part of this genome's gene assignments is listed here.
Class: Metabolism > Biosynthesis of other secondary metabolites

[Reactions]
Dimethylallyl diphosphate + Isopentenyl diphosphate <=> Diphosphate + Geranyl diphosphate (R01658, EC 2.5.1.1). Catalysed by geranylgeranyl diphosphate synthase, type I: CP981_29365, CP981_32440, CP981_36275.
Geranyl diphosphate + Isopentenyl diphosphate <=> Diphosphate + trans,trans-Farnesyl diphosphate (R02003, EC 2.5.1.10). Catalysed by geranylgeranyl diphosphate synthase, type I: CP981_29365, CP981_32440, CP981_36275.
trans,trans-Farnesyl diphosphate + Isopentenyl diphosphate <=> Diphosphate + Geranylgeranyl diphosphate (R02061, EC 2.5.1.29). Catalysed by geranylgeranyl diphosphate synthase, type I: CP981_29365, CP981_32440, CP981_36275.
L-Tyrosine => (2S)-3-(4-Hydroxyphenyl)-2-isocyanopropanoate. L-Tyrosine + D-Ribulose 5-phosphate <=> (2S)-3-(4-Hydroxyphenyl)-2-isocyanopropanoate + Hydroxyacetone + Formaldehyde + Orthophosphate + H2O (R12150, EC 4.1.99.24). Catalysed by L-tyrosine isonitrile synthase: CP981_03705.
